Others in Parabacteroides johnsonii CL02T12C29
Subsystem of AGORA2 Parabacteroides johnsonii CL02T12C29, a genome-scale metabolic model of Parabacteroides johnsonii CL02T12C29, version 2.01. It holds 4 reactions and 5 genes.
Reactions are grouped by the subsystem they have in other AGORA2 strains.

reaction | equation | compartment | EC | gene rule | PMID
OXAMTC: oxamate transcarbamoylase | Oxalureate + phosphate -> Carbamoyl phosphate + Oxamate | cytoplasm | 2.1.3.5 | HMPREF1077_RS02500 | -
PRODTHLOX: NADPH protein-disulfide oxidoreductase | NADP+ + Protein dithiol <-> H+ + NADPH + Protein disulfide | cytoplasm | - | HMPREF1077_RS12445 | -
TPRDPCOAS: triphosphoribosyl-dephospho-CoA synthase | ATP + Dephospho-CoA + H+ <-> Adenine + 2-(5-triphosphoribosyl)-3-dephospho-CoA | cytoplasm | - | HMPREF1077_RS17670 or WP_008147485.1 | -
TRDOXOX: Peptide-methionine thioredoxin-disulfide S-oxidoreductase | H2O + Peptide-L-methionine + Oxidized thioredoxin <-> Peptide-L-methionine (R)-S-oxide + Reduced thioredoxin | cytoplasm | - | HMPREF1077_RS06710 | -